# Multi-process regulation > Rop-GTPase regulatory system > ROP GTPase effector activities

Organism: Oropetium thomaeum
Source: MapMan bin assignment (PLAZA 5.0)

Multi-process regulation > Rop-GTPase regulatory system > ROP GTPase effector activities > GTPase effector (RIP) (4):
Ot_Chr3_g12566 Ot_Chr3_g18793 Ot_Chr5_g03547 Ot_Chr5_g15382

Multi-process regulation > Rop-GTPase regulatory system > ROP GTPase effector activities > GTPase effector (RIC) (7):
Ot_Chr1_g04584, Ot_Chr1_g14403, Ot_Chr3_g09045, Ot_Chr4_gn35493, Ot_Chr6_gn37063, Ot_Chr7_g13199, Ot_Chr9_gn39545

Multi-process regulation > Rop-GTPase regulatory system > ROP GTPase effector activities > GTPase effector (BDR) (7):
Ot_Chr4_g08489, Ot_Chr7_g16711, Ot_Chr4_g00190, Ot_Chr3_g12610, Ot_Chr10_g18108, Ot_Chr5_gn36414, Ot_Chr4_g00810

Identifier: 27.4.5
Parent bin: Multi-process regulation > Rop-GTPase regulatory system
Child terms with annotated genes: Multi-process regulation > Rop-GTPase regulatory system > ROP GTPase effector activities > GTPase effector (RIP) (4); Multi-process regulation > Rop-GTPase regulatory system > ROP GTPase effector activities > GTPase effector (RIC) (7); Multi-process regulation > Rop-GTPase regulatory system > ROP GTPase effector activities > GTPase effector (BDR) (7)
